Organism: Chlorobium phaeobacteroides DSM 266. Proteins placed by automatic annotation (unreviewed entries).

Sub-pathway: L-glutamate 5-semialdehyde from L-glutamate
Step 1 of 2: glutamate 5-kinase (EC 2.7.2.11). Genes: proB (Cpha266_1864, A1BHK3)
  L-glutamate + ATP = L-glutamyl 5-phosphate + ADP [RHEA:14877]
Step 2 of 2: glutamate-5-semialdehyde dehydrogenase (EC 1.2.1.41). Genes: proA (Cpha266_1865, A1BHK4)
  L-glutamate 5-semialdehyde + phosphate + NADP(+) = L-glutamyl 5-phosphate + NADPH + H(+) [RHEA:19541]

Sub-pathway: L-proline from L-glutamate 5-semialdehyde
Step 1 of 1: pyrroline-5-carboxylate reductase (EC 1.5.1.2). Genes: proC (Cpha266_2466, A1BJ77)
  L-proline + NADP(+) = (S)-1-pyrroline-5-carboxylate + NADPH + 2 H(+) [RHEA:14109]
  L-proline + NAD(+) = (S)-1-pyrroline-5-carboxylate + NADH + 2 H(+) [RHEA:14105]

Pathway: L-proline biosynthesis (amino-acid biosynthesis) in Chlorobium phaeobacteroides DSM 266.
